5-phospho-alpha-D-ribose 1-diphosphate biosynthesis in Phaeobacter italicus

Class: Metabolic intermediate biosynthesis. Proteins placed by automatic annotation (unreviewed entries).

Sub-pathway: 5-phospho-alpha-D-ribose 1-diphosphate from D-ribose 5-phosphate (route I)
Step 1 of 1: ribose-phosphate diphosphokinase (EC 2.7.6.1). Genes: prs (NIT7321_02574, A0A0H5DIB6)
  D-ribose 5-phosphate + ATP = 5-phospho-alpha-D-ribose 1-diphosphate + AMP + H(+) [RHEA:15609]

Sub-pathway: 5-phospho-alpha-D-ribose 1-diphosphate from D-ribose 5-phosphate (route II)
Step 3 of 3: ribose 1,5-bisphosphate phosphokinase (EC 2.7.4.23). Genes: phnN (NIT7321_01151, A0A0H5CZ44)
  alpha-D-ribose 1,5-bisphosphate + ATP = 5-phospho-alpha-D-ribose 1-diphosphate + ADP [RHEA:20109]

Not placed at a step:
Member: phosphopentomutase (EC 5.4.2.7). Genes: deoB (NIT7321_01860, A0A0H5D1I4)
  alpha-D-ribose 1-phosphate = D-ribose 5-phosphate [RHEA:18793]
  2-deoxy-alpha-D-ribose 1-phosphate = 2-deoxy-D-ribose 5-phosphate [RHEA:27658]
